# Fanconi anemia pathway - Chlorocebus sabaeus (green monkey)
KEGG pathway csab03460
Organism: Chlorocebus sabaeus (green monkey) (Eukaryotes > Animals > Mammals > Primates)
Projected from a reference pathway through KEGG orthologs, so not all of it need apply to this organism.
Class: Genetic Information Processing > Replication and repair

[Interactions and regulation (reference wiring, genes placed by orthology)]
  The complex of ATRIP + ATR phosphorylates FANCM and FANCA.
  FANCM binds FAAP24 and CENPX/103225627 [APITD1].
  FAAP24 binds TELO2.
  TELO2 activates ATR.

[Genes]
  ATRIP (103227590): ATR interacting protein [K10905]
  ATR (103241557): ATR serine/threonine kinase [K06640; EC 2.7.11.1]
  FANCM (103228909): Fanconi anemia complementation group M [K10896]
  FAAP24 (103234452): Fanconi anemia core complex associated protein 24 [K10898]
  103225627: centromere protein S [K11511]
  CENPX (103243746): centromere protein X [K15360]
  TELO2 (103226141): telomere maintenance 2 [K11137]
  HES1 (103241935): hes family bHLH transcription factor 1 [K06054]
  103243721: Fanconi anemia-associated protein of 100 kDa [K10993]
  FAAP100 (103243722): Fanconi anemia-associated protein of 100 kDa-like [K10993]
  FANCA (103233491): Fanconi anemia complementation group [K10888]
  FANCB (103231629): Fanconi anemia complementation group [K10889]
  FANCC (103219828): Fanconi anemia complementation group [K10890]
